# Trpm8
Organism: Rattus norvegicus (translated from human by orthology)
Identifier: Q8R455
Protein name: Transient receptor potential cation channel subfamily M member 8

Regulation collected from pathway and interaction resources:
1. A0A8I5ZZ23 inhibits Trpm8 [TRIP; PMID 23911290]
2. Htr1b (5-hydroxytryptamine receptor 1B) activates Trpm8 [TRIP; PMID 24269608]
3. Ppp2ca (Serine/threonine-protein phosphatase 2A catalytic subunit alpha isoform) inhibits Trpm8 [SIGNOR; PMID 20110357]
4. Ppp2cal1 inhibits Trpm8 [SIGNOR; PMID 20110357]
5. Prkaca activates Trpm8 [PhosphoSite, SIGNOR, iPTMnet; PMID 20110357]
6. Prkcb (Protein kinase C beta type) acts on Trpm8 [PhosphoSite; PMID 32290846]
7. Signalling regulators without a cited paper, each inhibits Trpm8: Ppp1ca [KEGG]
8. A0A0G2JSI8 induces transcription of Trpm8 [GEREDB, HTRIdb; PMID 15947109, 20610535]
9. Dephosphorylation at Ser9 by Ppp2ca [SIGNOR; PMID 20110357]; Ppp2cal1 [SIGNOR; PMID 20110357]
10. Phosphorylation at Ser9 by Prkaca [PhosphoSite, SIGNOR; PMID 20110357]
11. Dephosphorylation at Thr17 by Ppp2ca [SIGNOR; PMID 20110357]; Ppp2cal1 [SIGNOR; PMID 20110357]
12. Phosphorylation at Thr17 by Prkaca [PhosphoSite, SIGNOR; PMID 20110357]
13. Phosphorylation at Ser1040 by Prkcb [PhosphoSite]
14. Phosphorylation at Ser1041 by Prkcb [PhosphoSite]